L-serine biosynthesis in Drosophila yakuba

Class: Amino-acid biosynthesis. Proteins placed by automatic annotation (unreviewed entries).

Sub-pathway: L-serine from 3-phospho-D-glycerate
Step 2 of 3: phosphoserine transaminase (EC 2.6.1.52). Genes: Dyak\GE23844 (Dyak_GE23844, B4PQ55)
  O-phospho-L-serine + 2-oxoglutarate = 3-phosphooxypyruvate + L-glutamate [RHEA:14329]
  4-(phosphooxy)-L-threonine + 2-oxoglutarate = (R)-3-hydroxy-2-oxo-4-phosphooxybutanoate + L-glutamate [RHEA:16573]

Not placed at a step:
Other members. Genes: Dyak\GE20838 (Dyak_GE20838, B4PEX1)
